Organism: Saccharopolyspora phatthalungensis. Proteins placed by automatic annotation (unreviewed entries).

Sub-pathway: S-adenosylmethioninamine from S-adenosyl-L-methionine
Step 1 of 1: adenosylmethionine decarboxylase (EC 4.1.1.50). Genes: speH (BJ970_000736, A0A840PSE1)
  S-adenosyl-L-methionine + H(+) = S-adenosyl 3-(methylsulfanyl)propylamine + CO2 [RHEA:15981]

Pathway: S-adenosylmethioninamine biosynthesis (amine and polyamine biosynthesis) in Saccharopolyspora phatthalungensis.
